A KEGG organism pathway
Organism: Pelecanus crispus (Dalmatian pelican) (Eukaryotes > Animals > Birds > other Neoaves)
The steps and any description are KEGG's general ones. This genome's genes are matched to them by orthology.

Reactions
1D-myo-Inositol 3-phosphate => myo-Inositol. 1D-myo-Inositol 3-phosphate + H2O <=> myo-Inositol + Orthophosphate (R01187, EC 3.1.3.25). Catalysed by myo-inositol-1(or 4)-monophosphatase: IMPA2 (104031818), IMPA1 (104033618).
1-Phosphatidyl-D-myo-inositol => 1,2-Diacyl-sn-glycerol + Inositol 1-phosphate. 1-Phosphatidyl-D-myo-inositol + H2O <=> Inositol 1-phosphate + 1,2-Diacyl-sn-glycerol (R03332, EC 3.1.4.11). Catalysed by phosphatidylinositol phospholipase C, gamma-1: 104034184, PLCG1 (104036285); phosphatidylinositol phospholipase C, delta: PLCD3 (104024912), PLCD4 (104032775), PLCD1 (104034373); phosphatidylinositol phospholipase C, beta: PLCB4 (104027940), PLCB1 (104028316), PLCB2 (104036936); phosphatidylinositol phospholipase C, gamma-2: PLCG2 (104033730); phosphatidylinositol phospholipase C, zeta: PLCZ1 (104035170).
Inositol 1-phosphate => myo-Inositol. Inositol 1-phosphate + H2O <=> myo-Inositol + Orthophosphate (R01185, EC 3.1.3.25). Catalysed by myo-inositol-1(or 4)-monophosphatase: IMPA2, IMPA1.
1,2-Diacyl-sn-glycerol => Phosphatidate. ATP + 1,2-Diacyl-sn-glycerol <=> ADP + Phosphatidate (R02240, EC 2.7.1.107). Catalysed by diacylglycerol kinase (ATP): 104027136, DGKD (104028243), DGKE (104029198), DGKI (104029279), DGKQ (104032432), DGKZ (104036084).
Phosphatidate => CDP-diacylglycerol. CTP + Phosphatidate <=> Diphosphate + CDP-diacylglycerol (R01799, EC 2.7.7.41). Catalysed by phosphatidate cytidylyltransferase: CDS1 (104023928), CDS2 (104030423).
1-Phosphatidyl-D-myo-inositol => 1-Phosphatidyl-1D-myo-inositol 4-phosphate. ATP + 1-Phosphatidyl-D-myo-inositol <=> ADP + 1-Phosphatidyl-1D-myo-inositol 4-phosphate (R03361, EC 2.7.1.67). Catalysed by phosphatidylinositol 4-kinase A: PI4KA (104037836); phosphatidylinositol 4-kinase type 2: PI4K2B (104024338), PI4K2A (104035656); phosphatidylinositol 4-kinase B: PI4KB (104032846).
1-Phosphatidyl-1D-myo-inositol 4-phosphate => 1-Phosphatidyl-D-myo-inositol 4,5-bisphosphate. ATP + 1-Phosphatidyl-1D-myo-inositol 4-phosphate <=> ADP + 1-Phosphatidyl-D-myo-inositol 4,5-bisphosphate (R03469, EC 2.7.1.68). Catalysed by 1-phosphatidylinositol-4-phosphate 5-kinase: PIP5K1B (104030781), PIP5K1A (104033910), PIP5K1C (104038135).
1-Phosphatidyl-D-myo-inositol 4,5-bisphosphate => D-myo-Inositol 1,4,5-trisphosphate + 1,2-Diacyl-sn-glycerol. 1-Phosphatidyl-D-myo-inositol 4,5-bisphosphate + H2O <=> D-myo-Inositol 1,4,5-trisphosphate + 1,2-Diacyl-sn-glycerol (R03435, EC 3.1.4.11). Catalysed by phosphatidylinositol phospholipase C, gamma-1: 104034184, PLCG1; phosphatidylinositol phospholipase C, delta: PLCD3, PLCD4, PLCD1; phosphatidylinositol phospholipase C, beta: PLCB4, PLCB1, PLCB2; phosphatidylinositol phospholipase C, gamma-2: PLCG2; phosphatidylinositol phospholipase C, zeta: PLCZ1.
myo-Inositol 4-phosphate => myo-Inositol. myo-Inositol 4-phosphate + H2O <=> myo-Inositol + Orthophosphate (R01186, EC 3.1.3.25). Catalysed by myo-inositol-1(or 4)-monophosphatase: IMPA2, IMPA1.
D-myo-Inositol 1,4,5-trisphosphate => 1D-myo-Inositol 1,3,4,5-tetrakisphosphate. ATP + D-myo-Inositol 1,4,5-trisphosphate <=> ADP + 1D-myo-Inositol 1,3,4,5-tetrakisphosphate (R03433, EC 2.7.1.127). Catalysed by 1D-myo-inositol-triphosphate 3-kinase: ITPKA (104028209).
1D-myo-Inositol 1,3,4-trisphosphate => 1D-myo-Inositol 1,3,4,6-tetrakisphosphate. ATP + 1D-myo-Inositol 1,3,4-trisphosphate <=> ADP + 1D-myo-Inositol 1,3,4,6-tetrakisphosphate (R03429, EC 2.7.1.159). Catalysed by inositol-1,3,4-trisphosphate 5/6-kinase / inositol-tetrakisphosphate 1-kinase: ITPK1 (104031062).
1D-myo-Inositol 1,3,4,6-tetrakisphosphate => 1D-myo-Inositol 1,3,4,5,6-pentakisphosphate. ATP + 1D-myo-Inositol 1,3,4,6-tetrakisphosphate <=> ADP + 1D-myo-Inositol 1,3,4,5,6-pentakisphosphate (R03478, EC 2.7.1.140). Catalysed by inositol-polyphosphate multikinase: IPMK (104030789).
1D-myo-Inositol 1,3,4,5,6-pentakisphosphate => Phytic acid. Phytic acid + ADP <=> 1D-myo-Inositol 1,3,4,5,6-pentakisphosphate + ATP (R05202, EC 2.7.1.158). Catalysed by inositol-pentakisphosphate 2-kinase: IPPK (104032194).
Phytic acid => 1-Diphosinositol pentakisphosphate. ATP + Phytic acid <=> ADP + 1-Diphosinositol pentakisphosphate (R05799, EC 2.7.4.24). Catalysed by inositol-hexakisphosphate/diphosphoinositol-pentakisphosphate 1-kinase: PPIP5K1 (104033753), PPIP5K2 (104034844).
1-Diphosinositol pentakisphosphate => 1D-myo-Inositol 1,5-bis(diphosphate) 2,3,4,6-tetrakisphosphate. ATP + 1-Diphosinositol pentakisphosphate <=> ADP + 1D-myo-Inositol 1,5-bis(diphosphate) 2,3,4,6-tetrakisphosphate (R10548, EC 2.7.4.21). Catalysed by inositol-hexakisphosphate 5-kinase: IP6K3 (104025606), IP6K2 (104025726), 104028472, IP6K1 (104035035).
Phytic acid => 5-PP-InsP5. ATP + Phytic acid <=> ADP + 5-PP-InsP5 (R09087, EC 2.7.4.21). Catalysed by inositol-hexakisphosphate 5-kinase: IP6K3, IP6K2, 104028472, IP6K1.
5-PP-InsP5 => 1D-myo-Inositol 1,5-bis(diphosphate) 2,3,4,6-tetrakisphosphate. ATP + 5-PP-InsP5 <=> ADP + 1D-myo-Inositol 1,5-bis(diphosphate) 2,3,4,6-tetrakisphosphate (R08964, EC 2.7.4.24). Catalysed by inositol-hexakisphosphate/diphosphoinositol-pentakisphosphate 1-kinase: PPIP5K1, PPIP5K2.
1D-myo-Inositol 1,3,4-trisphosphate => D-myo-Inositol 1,3-bisphosphate. 1D-myo-Inositol 1,3,4-trisphosphate + H2O <=> D-myo-Inositol 1,3-bisphosphate + Orthophosphate (R10950, EC 3.1.3.66). Catalysed by inositol polyphosphate-4-phosphatase: INPP4A (104030872), INPP4B (104035529).
D-myo-Inositol 1,3-bisphosphate => Inositol 1-phosphate. D-myo-Inositol 1,3-bisphosphate + H2O <=> Inositol 1-phosphate + Orthophosphate (R03330, EC 3.1.3.64). Catalysed by myotubularin: MTM1 (104024464).
1D-myo-Inositol 1,3,4,5-tetrakisphosphate => 1D-myo-Inositol 1,3,4,5,6-pentakisphosphate. ATP + 1D-myo-Inositol 1,3,4,5-tetrakisphosphate <=> ADP + 1D-myo-Inositol 1,3,4,5,6-pentakisphosphate (R10953, EC 2.7.1.151). Catalysed by inositol-polyphosphate multikinase: IPMK.
D-myo-Inositol 1,4,5-trisphosphate => 1D-myo-Inositol 1,4,5,6-tetrakisphosphate. ATP + D-myo-Inositol 1,4,5-trisphosphate <=> ADP + 1D-myo-Inositol 1,4,5,6-tetrakisphosphate (R05800, EC 2.7.1.151). Catalysed by inositol-polyphosphate multikinase: IPMK.
1D-myo-Inositol 1,4,5,6-tetrakisphosphate => 1D-myo-Inositol 1,3,4,5,6-pentakisphosphate. ATP + 1D-myo-Inositol 1,4,5,6-tetrakisphosphate <=> ADP + 1D-myo-Inositol 1,3,4,5,6-pentakisphosphate (R05801, EC 2.7.1.151). Catalysed by inositol-polyphosphate multikinase: IPMK.
1-Phosphatidyl-D-myo-inositol 4,5-bisphosphate => 1-Phosphatidyl-1D-myo-inositol 4-phosphate. 1-Phosphatidyl-D-myo-inositol 4,5-bisphosphate + H2O <=> 1-Phosphatidyl-1D-myo-inositol 4-phosphate + Orthophosphate (R04404, EC 3.1.3.36). Catalysed by inositol polyphosphate 5-phosphatase INPP5B/F: OCRL (104024203), INPP5B (104033109); inositol polyphosphate 5-phosphatase INPP5E: INPP5E (104024777); synaptojanin: SYNJ1 (104034505), SYNJ2 (104035144).
1-Phosphatidyl-1D-myo-inositol 4-phosphate => 1-Phosphatidyl-1D-myo-inositol 3,4-bisphosphate. ATP + 1-Phosphatidyl-1D-myo-inositol 4-phosphate <=> ADP + 1-Phosphatidyl-1D-myo-inositol 3,4-bisphosphate (R05795, EC 2.7.1.154). Catalysed by phosphatidylinositol-4-phosphate 3-kinase: PIK3C2A (104034788); phosphoinositide-3-kinase regulatory subunit alpha/beta/delta: PIK3R3 (104027580), PIK3R1 (104038243).
1-Phosphatidyl-1D-myo-inositol 3,4-bisphosphate => 1-Phosphatidyl-1D-myo-inositol 3-phosphate. D-myo-Inositol 3,4-bisphosphate + H2O <=> 1D-myo-Inositol 3-phosphate + Orthophosphate (R04372, EC 3.1.3.66). Catalysed by inositol polyphosphate-4-phosphatase: INPP4A, INPP4B.
1-Phosphatidyl-1D-myo-inositol 3-phosphate => 1-Phosphatidyl-D-myo-inositol. 1-Phosphatidyl-1D-myo-inositol 3-phosphate + H2O <=> 1-Phosphatidyl-D-myo-inositol + Orthophosphate (R03363, EC 3.1.3.64, 3.1.3.67). Catalysed by myotubularin: MTM1; phosphatidylinositol-3,4,5-trisphosphate 3-phosphatase and dual-specificity protein phosphatase PTEN: PTEN (104038112).
1-Phosphatidyl-D-myo-inositol => 1-Phosphatidyl-1D-myo-inositol 3-phosphate. ATP + 1-Phosphatidyl-D-myo-inositol <=> ADP + 1-Phosphatidyl-1D-myo-inositol 3-phosphate (R03362, EC 2.7.1.137, 2.7.1.154). Catalysed by phosphatidylinositol 3-kinase: PIK3C3 (104024398); phosphatidylinositol-4-phosphate 3-kinase: PIK3C2A; phosphoinositide-3-kinase regulatory subunit alpha/beta/delta: PIK3R3, PIK3R1.
1-Phosphatidyl-1D-myo-inositol 3-phosphate => 1-Phosphatidyl-1D-myo-inositol 3,5-bisphosphate. ATP + 1-Phosphatidyl-1D-myo-inositol 3-phosphate <=> ADP + 1-Phosphatidyl-1D-myo-inositol 3,5-bisphosphate (R05802, EC 2.7.1.150). Catalysed by 1-phosphatidylinositol-3-phosphate 5-kinase: PIKFYVE (104029436).
1-Phosphatidyl-1D-myo-inositol 3,5-bisphosphate => 1-Phosphatidyl-1D-myo-inositol 5-phosphate. 1-Phosphatidyl-1D-myo-inositol 3,5-bisphosphate + H2O <=> 1-Phosphatidyl-1D-myo-inositol 5-phosphate + Orthophosphate (R10928, EC 3.1.3.95). Catalysed by myotubularin: MTM1; myotubularin-related protein 1/2: MTMR2 (104024712), MTMR1 (104033502); myotubularin-related protein 3/4: MTMR4 (104027621), MTMR3 (104037377); myotubularin-related protein 6/7/8: MTMR6 (104025387), MTMR7 (104033185), MTMR8 (104036324); myotubularin-related protein 14: MTMR14 (104036286).
1-Phosphatidyl-1D-myo-inositol 5-phosphate => 1-Phosphatidyl-D-myo-inositol 4,5-bisphosphate. ATP + 1-Phosphatidyl-1D-myo-inositol 5-phosphate <=> ADP + 1-Phosphatidyl-D-myo-inositol 4,5-bisphosphate (R05803, EC 2.7.1.149). Catalysed by 1-phosphatidylinositol-5-phosphate 4-kinase: PIP4K2B (104024052), PIP4K2A (104034182).
1-Phosphatidyl-D-myo-inositol 4,5-bisphosphate => Phosphatidylinositol-3,4,5-trisphosphate. ATP + 1-Phosphatidyl-D-myo-inositol 4,5-bisphosphate <=> ADP + Phosphatidylinositol-3,4,5-trisphosphate (R04545, EC 2.7.1.153). Catalysed by phosphatidylinositol-4,5-bisphosphate 3-kinase catalytic subunit alpha/beta/delta: PIK3CB (104032071), PIK3CA (104032835), PIK3CD (104033091); phosphoinositide-3-kinase regulatory subunit alpha/beta/delta: PIK3R3, PIK3R1.
Phosphatidylinositol-3,4,5-trisphosphate => 1-Phosphatidyl-D-myo-inositol 4,5-bisphosphate. Phosphatidylinositol-3,4,5-trisphosphate + H2O <=> 1-Phosphatidyl-D-myo-inositol 4,5-bisphosphate + Orthophosphate (R04513, EC 3.1.3.67). Catalysed by phosphatidylinositol-3,4,5-trisphosphate 3-phosphatase and dual-specificity protein phosphatase PTEN: PTEN.
1-Phosphatidyl-D-myo-inositol 4,5-bisphosphate => 1-Phosphatidyl-1D-myo-inositol 5-phosphate. 1-Phosphatidyl-D-myo-inositol 4,5-bisphosphate + H2O <=> 1-Phosphatidyl-1D-myo-inositol 5-phosphate + Orthophosphate (R08981, EC 3.1.3.78). Catalysed by phosphatidylinositol-4,5-bisphosphate 4-phosphatase: PIP4P2 (104033173).
Phosphatidylinositol-3,4,5-trisphosphate => 1-Phosphatidyl-1D-myo-inositol 3,4-bisphosphate. Phosphatidylinositol-3,4,5-trisphosphate + H2O <=> 1-Phosphatidyl-1D-myo-inositol 3,4-bisphosphate + Orthophosphate (R09827, EC 3.1.3.36, 3.1.3.86). Catalysed by inositol polyphosphate 5-phosphatase INPP5B/F: OCRL, INPP5B; phosphatidylinositol-3,4,5-trisphosphate 5-phosphatase 1: INPP5D (104029443); inositol polyphosphate 5-phosphatase INPP5E: INPP5E; synaptojanin: SYNJ1, SYNJ2.
1-Phosphatidyl-1D-myo-inositol 3,4-bisphosphate => 1-Phosphatidyl-1D-myo-inositol 4-phosphate. 1-Phosphatidyl-1D-myo-inositol 3,4-bisphosphate + H2O <=> 1-Phosphatidyl-1D-myo-inositol 4-phosphate + Orthophosphate (R06875, EC 3.1.3.64). Catalysed by myotubularin: MTM1.
1-Phosphatidyl-1D-myo-inositol 4-phosphate => 1,2-Diacyl-sn-glycerol + 1D-myo-Inositol 1,4-bisphosphate. 1-Phosphatidyl-1D-myo-inositol 4-phosphate + H2O <=> 1D-myo-Inositol 1,4-bisphosphate + 1,2-Diacyl-sn-glycerol (R10952, EC 3.1.4.11). Catalysed by phosphatidylinositol phospholipase C, gamma-1: 104034184, PLCG1; phosphatidylinositol phospholipase C, delta: PLCD3, PLCD4, PLCD1; phosphatidylinositol phospholipase C, beta: PLCB4, PLCB1, PLCB2; phosphatidylinositol phospholipase C, gamma-2: PLCG2; phosphatidylinositol phospholipase C, zeta: PLCZ1.
1-Phosphatidyl-1D-myo-inositol 4-phosphate => 1-Phosphatidyl-D-myo-inositol. 1-Phosphatidyl-1D-myo-inositol 4-phosphate + H2O <=> 1-Phosphatidyl-D-myo-inositol + Orthophosphate (R11680, EC 3.1.3.-). Catalysed by phosphatidylinositol 4-phosphatase: SACM1L (104026855); phosphatidylinositol 4-phosphatase: INPP5F (104027869).
1-Phosphatidyl-D-myo-inositol => 1-Phosphatidyl-1D-myo-inositol 5-phosphate. ATP + 1-Phosphatidyl-D-myo-inositol <=> ADP + 1-Phosphatidyl-1D-myo-inositol 5-phosphate (R10951, EC 2.7.1.150). Catalysed by 1-phosphatidylinositol-3-phosphate 5-kinase: PIKFYVE.

Other genes on the map
BPNT2 (104029681): inositol monophosphatase 3 [K15759; EC 3.1.3.7]
ITPR1 (104037068): inositol 1,4,5-trisphosphate receptor type 1 [K04958]
ITPR2 (104029680): inositol 1,4,5-trisphosphate receptor type 2 [K04959]
ITPR3 (104027348): inositol 1,4,5-trisphosphate receptor type 3 [K04960]
PRKCA (104033866): protein kinase C alpha type [K02677; EC 2.7.11.13]
104026829: LOW QUALITY PROTEIN: calmodulin-like [K02183]
CALM1 (104031604): LOW QUALITY PROTEIN: calmodulin-A-like [K02183]
CALML4 (104031718): calmodulin-like protein 4 [K02183]
CALM2 (104031734): calmodulin [K02183]
104031942: calmodulin, striated muscle [K02183]

The pathway described above: Phosphatidylinositol signaling system - Pelecanus crispus (Dalmatian pelican)
KEGG pathway pcri04070
Class: Environmental Information Processing > Signal transduction
